Organism: Haliangium ochraceum DSM 14365. Proteins placed by automatic annotation (unreviewed entries).

Member: tRNA (guanine(46)-N(7))-methyltransferase (EC 2.1.1.33). Genes: trmB (Hoch_0012, D0LFM0)
  guanosine(46) in tRNA + S-adenosyl-L-methionine = N(7)-methylguanosine(46) in tRNA + S-adenosyl-L-homocysteine [RHEA:42708]

Pathway: N(7)-methylguanine-tRNA biosynthesis (trna modification) in Haliangium ochraceum DSM 14365.
